Riboflavin metabolism - Alkalilimnicola ehrlichii
KEGG pathway aeh00740
Organism: Alkalilimnicola ehrlichii (Prokaryotes > Bacteria > other Gammaproteobacteria > Alkalilimnicola)
The steps and any description are KEGG's general ones. This genome's genes are matched to them by orthology.
Class: Metabolism > Metabolism of cofactors and vitamins

## Riboflavin biosynthesis, plants and bacteria, GTP => riboflavin/FMN/FAD (module M00125, complete in this genome)
1) GTP => 2,5-Diamino-6-(5-phospho-D-ribosylamino)pyrimidin-4(3H)-one. GTP + 4 H2O <=> Formate + 2,5-Diamino-6-(5-phospho-D-ribosylamino)pyrimidin-4(3H)-one + 2 Orthophosphate (R00425, EC 3.5.4.25). Catalysed by 3,4-dihydroxy 2-butanone 4-phosphate synthase / GTP cyclohydrolase II: Mlg_0377.
2) 2,5-Diamino-6-(5-phospho-D-ribosylamino)pyrimidin-4(3H)-one => 5-Amino-6-(5'-phosphoribosylamino)uracil. 2,5-Diamino-6-(5-phospho-D-ribosylamino)pyrimidin-4(3H)-one + H2O <=> 5-Amino-6-(5'-phosphoribosylamino)uracil + Ammonia (R03459, EC 3.5.4.26). Catalysed by diaminohydroxyphosphoribosylaminopyrimidine deaminase / 5-amino-6-(5-phosphoribosylamino)uracil reductase: Mlg_0375.
3) 5-Amino-6-(5'-phosphoribosylamino)uracil => 5-Amino-6-(5'-phospho-D-ribitylamino)uracil. 5-Amino-6-(5'-phospho-D-ribitylamino)uracil + NADP+ <=> 5-Amino-6-(5'-phosphoribosylamino)uracil + NADPH + H+ (R03458, EC 1.1.1.193). Catalysed by diaminohydroxyphosphoribosylaminopyrimidine deaminase / 5-amino-6-(5-phosphoribosylamino)uracil reductase: Mlg_0375.
4) 5-Amino-6-(5'-phospho-D-ribitylamino)uracil => 5-Amino-6-(1-D-ribitylamino)uracil. 5-Amino-6-(5'-phospho-D-ribitylamino)uracil + H2O <=> 5-Amino-6-(1-D-ribitylamino)uracil + Orthophosphate (R07280, EC 3.1.3.104). Catalysed by FMN hydrolase / 5-amino-6-(5-phospho-D-ribitylamino)uracil phosphatase: Mlg_1990.
5) New starting compound: D-Ribulose 5-phosphate => L-3,4-Dihydroxybutan-2-one 4-phosphate. D-Ribulose 5-phosphate <=> L-3,4-Dihydroxybutan-2-one 4-phosphate + Formate (R07281, EC 4.1.99.12). Catalysed by 3,4-dihydroxy 2-butanone 4-phosphate synthase / GTP cyclohydrolase II: Mlg_0377.
6) 5-Amino-6-(1-D-ribitylamino)uracil + L-3,4-Dihydroxybutan-2-one 4-phosphate => 6,7-Dimethyl-8-(D-ribityl)lumazine. 5-Amino-6-(1-D-ribitylamino)uracil + L-3,4-Dihydroxybutan-2-one 4-phosphate <=> 6,7-Dimethyl-8-(D-ribityl)lumazine + 2 H2O + Orthophosphate (R04457, EC 2.5.1.78). Catalysed by 6,7-dimethyl-8-ribityllumazine synthase: Mlg_0378.
7) 6,7-Dimethyl-8-(D-ribityl)lumazine => Riboflavin. 2 6,7-Dimethyl-8-(D-ribityl)lumazine <=> Riboflavin + 5-Amino-6-(1-D-ribitylamino)uracil (R00066, EC 2.5.1.9). Catalysed by riboflavin synthase: Mlg_0376.
8) Riboflavin => FMN. ATP + Riboflavin <=> ADP + FMN (R00549, EC 2.7.1.26). Catalysed by riboflavin kinase / FMN adenylyltransferase: Mlg_0851.
9) FMN => FAD. ATP + FMN <=> Diphosphate + FAD (R00161, EC 2.7.7.2). Catalysed by riboflavin kinase / FMN adenylyltransferase: Mlg_0851.

## Further reactions
* FMN => Riboflavin. FMN + H2O <=> Riboflavin + Orthophosphate (R00548, EC 3.1.3.102). Catalysed by FMN hydrolase / 5-amino-6-(5-phospho-D-ribitylamino)uracil phosphatase: Mlg_1990.
* Dimethylallyl phosphate + Reduced FMN => Prenylated FMNH2. Dimethylallyl phosphate + Reduced FMN <=> Prenylated FMNH2 + Orthophosphate (R11225, EC 2.5.1.129). Catalysed by flavin prenyltransferase: Mlg_0603.
* Dimethylallyl diphosphate => Dimethylallyl phosphate. Dimethylallyl diphosphate + H2O <=> Dimethylallyl phosphate + Orthophosphate (R12896, EC 3.6.1.-). Catalysed by ADP-ribose diphosphatase: Mlg_1355.

## Modules complete in this genome
* Riboflavin biosynthesis, plants and bacteria, GTP => riboflavin/FMN/FAD (M00125)
